Organism: Leptospira congkakensis. Proteins placed by automatic annotation (unreviewed entries).

Sub-pathway: iminoaspartate from L-aspartate (oxidase route)
Step 1 of 1: L-aspartate oxidase (EC 1.4.3.16). Genes: EHQ69_07370 (A0A4Z1A379)
  L-aspartate + O2 = iminosuccinate + H2O2 [RHEA:25876]

Sub-pathway: nicotinate D-ribonucleotide from quinolinate
Step 1 of 1: nicotinate-nucleotide diphosphorylase (carboxylating) (EC 2.4.2.19). Genes: nadC (EHQ69_01230, A0A4Z1A5Q5)
  nicotinate beta-D-ribonucleotide + CO2 + diphosphate = quinolinate + 5-phospho-alpha-D-ribose 1-diphosphate + 2 H(+) [RHEA:12733]

Sub-pathway: deamido-NAD(+) from nicotinate D-ribonucleotide
Step 1 of 1: nicotinate-nucleotide adenylyltransferase (EC 2.7.7.18). Genes: nadD (EHQ69_10945, A0A4Z1ACY8)
  nicotinate beta-D-ribonucleotide + ATP + H(+) = deamido-NAD(+) + diphosphate [RHEA:22860]

Sub-pathway: NAD(+) from deamido-NAD(+) (L-Gln route)
Step 1 of 1: NAD(+) synthase (glutamine-hydrolyzing) (EC 6.3.5.1). Genes: nadE (EHQ69_13340, A0A4Z1AHK5)
  deamido-NAD(+) + L-glutamine + ATP + H2O = L-glutamate + AMP + diphosphate + NAD(+) + H(+) [RHEA:24384]

Not placed at a step:
Other members. Genes: nadA (EHQ69_06715, A0A4Z0ZZG5)

Pathway: NAD(+) biosynthesis (cofactor biosynthesis) in Leptospira congkakensis.
